Organism: Carpinus fangiana
Source: MapMan bin assignment (PLAZA 5.0)

Genes assigned to this bin (9):
Cfa002938 Cfa005076 Cfa006951 Cfa013743 Cfa013907 Cfa018571 Cfa019737 Cfa020015 Cfa020140

MapMan bin: Cytoskeleton organisation > microtubular network > Kinesin microtubule-based motor protein activities > motor protein (Kinesin-7)
Identifier: 20.1.3.6
Parent bin: Cytoskeleton organisation > microtubular network > Kinesin microtubule-based motor protein activities
